Organism: Oryza sativa Japonica Group
Source: MapMan bin assignment (MapMan store resource 541)

Nuclear pore complex (35):
- LOC4339346 (nuclear pore complex protein NUP35)
- LOC4338497 (nuclear pore complex protein NUP50B)
- LOC9270217 (E3 ubiquitin-protein ligase HOS1)
- LOC4330862 (protein CPR-5)
- LOC4345122 (nuclear pore complex protein NUP43)
- LOC4340842 (nuclear pore complex protein NUP155)
- LOC4325429 (nuclear pore complex protein NUP98A)
- LOC_Os10g06610
- LOC4332834 (nuclear pore complex protein NUP93A)
- LOC4326622 (protein SEH1)
- LOC4324750 (nuclear pore complex protein NUP62)
- LOC4326570 (protein RAE1)
- LOC4327063 (nuclear pore complex protein NUP35)
- LOC4349688 (aladin)
- LOC4351405 (aladin)
- LOC4336930 (nuclear pore complex protein NUP88)
- LOC_Os02g50799
- LOC4344798 (protein RAE1)
- LOC_Os03g57430
- LOC107275253 (CCG-binding protein 1)
- LOC_Os02g10790
- LOC4351598 (nuclear pore complex protein NUP98A)
- LOC4352173 (nuclear pore complex protein NUP1)
- LOC4344328 (nuclear pore complex protein NUP214)
- LOC4341994 (zinc finger CCCH domain-containing protein 46-like)
- LOC4342961 (nuclear pore complex protein NUP54)
- LOC4351012 (nuclear pore complex protein NUP107)
- LOC4332118 (nuclear pore complex protein NUP133)
- LOC4331780 (nuclear pore complex protein NUP96)
- LOC4351597 (nuclear pore complex protein NUP98A)
- LOC9266752 (nuclear pore complex protein NUP160)
- LOC4330343 (uncharacterized LOC4330343)
- LOC4326176 (nuclear pore complex protein NUP85)
- LOC4324361 (protein CPR-5)
- LOC4347240 (nuclear pore complex protein NUP58)

Nucleocytoplasmic transport (28):
- LOC4325820 (protein HASTY 1)
- LOC4326488 (importin subunit alpha-1b-like)
- LOC4327117 (importin subunit alpha-1a-like)
- LOC4327779 (exportin-2)
- LOC4332513 (ran-binding protein 1 homolog a)
- LOC4332526 (importin subunit beta-1)
- LOC4333453 (uncharacterized LOC4333453)
- LOC4333825 (uncharacterized LOC4333825)
- LOC4337853 (importin subunit alpha-1b-like)
- LOC4338501 (ran-binding protein 1 homolog c)
- LOC4338508 (importin subunit beta-1)
- LOC4339487 (RAN GTPase-activating protein 1)
- LOC4339683 (GTP-binding nuclear protein Ran-2-like)
- LOC4340740 (uncharacterized LOC4340740)
- LOC4343696 (uncharacterized LOC4343696)
- LOC4343885 (exportin-T-like)
- LOC4344355 (importin subunit alpha-4)
- LOC4344385 (uncharacterized LOC4344385)
- LOC4346137 (nuclear transport factor 2-like)
- LOC4348897 (uncharacterized LOC4348897)
- LOC4350677 (transportin MOS14)
- LOC4351168 (importin beta-like SAD2 homolog)
- LOC4351174 (importin beta-like SAD2 homolog)
- LOC4352566 (importin subunit beta-1)
- LOC9266942 (GTP-binding nuclear protein Ran-3)
- LOC9270745 (transportin MOS14)
- LOC9271256 (uncharacterized LOC9271256)
- LOC_Os04g59494

MapMan bin: Protein translocation > nucleus
Identifier: 23.5
Parent bin: Protein translocation
Child terms with annotated genes: Protein translocation > nucleus > nuclear pore complex (NPC) (35); Protein translocation > nucleus > nucleocytoplasmic transport (28)
